A KEGG organism pathway
Organism: Lysobacter gummosus (Prokaryotes > Bacteria > other Gammaproteobacteria > Lysobacter)
Derived from the reference map by orthology, which does not show that the pathway is active here.

Genes:
mutS (LG3211_3219): DNA mismatch repair protein MutS [K03555]
mutL (LG3211_3158): DNA mismatch repair MutL family protein [K03572]
uvrD (LG3211_5035): DNA helicase II [K03657; EC 5.6.2.4]
LG3211_2674: exonuclease family protein [K01141; EC 3.1.11.1]
xseA (LG3211_1782): exodeoxyribonuclease VII, large subunit [K03601; EC 3.1.11.6]
xseB (LG3211_3340): exodeoxyribonuclease VII, small subunit [K03602; EC 3.1.11.6]
recJ (LG3211_2319): single-stranded-DNA-specific exonuclease RecJ [K07462; EC 3.1.-.-]
ssb (LG3211_3679): single-stranded DNA-binding family protein [K03111]
LG3211_3336: DNA polymerase III, &alpha subunit [K02337; EC 2.7.7.7]
dnaN (LG3211_0002): DNA polymerase III, beta subunit [K02338; EC 2.7.7.7]
dnaX (LG3211_1719): DNA polymerase III, subunit gamma and tau [K02343; EC 2.7.7.7]
holA (LG3211_3378): DNA polymerase III, delta subunit [K02340; EC 2.7.7.7]
holB (LG3211_1743): DNA polymerase III, delta' subunit [K02341; EC 2.7.7.7]
dnaQ (LG3211_1695): DNA polymerase III, epsilon subunit [K02342; EC 2.7.7.7]
LG3211_4136: DNA polymerase III chi subunit, HolC family protein [K02339; EC 2.7.7.7]
ligA (LG3211_2751): DNA ligase, NAD-dependent [K01972; EC 6.5.1.2]

Name of this pathway: Mismatch repair - Lysobacter gummosus
KEGG pathway lgu03430
Class: Genetic Information Processing > Replication and repair
